LPS lipid A biosynthesis in Marilutibacter alkalisoli

Class: Bacterial outer membrane biogenesis. Proteins placed by automatic annotation (unreviewed entries).

Member: glucosamine-1-phosphate N-acetyltransferase (EC 2.3.1.157); UDP-N-acetylglucosamine diphosphorylase (EC 2.7.7.23). Genes: glmU (FKV23_02055, A0A514BNS6)
  alpha-D-glucosamine 1-phosphate + acetyl-CoA = N-acetyl-alpha-D-glucosamine 1-phosphate + CoA + H(+) [RHEA:13725]
  N-acetyl-alpha-D-glucosamine 1-phosphate + UTP + H(+) = UDP-N-acetyl-alpha-D-glucosamine + diphosphate [RHEA:13509]
Member: UDP-3-O-(3-hydroxymyristoyl)glucosamine N-acyltransferase (EC 2.3.1.191). Genes: lpxD (FKV23_11525, A0A514BTI2)
  a UDP-3-O-[(3R)-3-hydroxyacyl]-alpha-D-glucosamine + a (3R)-hydroxyacyl-[ACP] = a UDP-2-N,3-O-bis[(3R)-3-hydroxyacyl]-alpha-D-glucosamine + holo-[ACP] + H(+) [RHEA:53836]
Member: lipid-A-disaccharide synthase (EC 2.4.1.182). Genes: lpxB (FKV23_11540, A0A514BUD2)
  a lipid X + a UDP-2-N,3-O-bis[(3R)-3-hydroxyacyl]-alpha-D-glucosamine = a lipid A disaccharide + UDP + H(+) [RHEA:67828]
